MapMan bin: Solute transport > channels > MCU calcium uniporter complex > regulator component MICU
Species: Oropetium thomaeum
Database: MapMan bin assignment (PLAZA 5.0)
Identifier: 24.3.15.2
Parent bin: Solute transport > channels > MCU calcium uniporter complex

Genes assigned to this bin (2):
- Ot_Chr6_g12034
- Ot_Chr1_g02747
